# Czech Dysplasia, Metatarsal Type

Organism: Mus musculus
Source: Rat Genome Database disease ontology annotations
Evidence codes: ISO sequence orthology

Genes annotated directly (1):
- Col2a1 (collagen, type II, alpha 1): ISO from CTD; ISO from OMIM; ISO from ClinVar PMID:12429249; 1 more

Identifier: DOID:9005817
Synonyms: Czech dysplasia; OSTEOARTHRITIS WITH MILD SPONDYLOEPIPHYSEAL DYSPLASIA; Progressive Pseudorheumatoid Dysplasia with Hypoplastic Toes; Spondyloarthropathy with Short Third and Fourth Toes; spondyloepiphyseal dysplasia with precocious osteoarthritis
Parent terms: is a osteochondrodysplasia
